S-adenosylmethioninamine biosynthesis in Caldicellulosiruptor hydrothermalis 108

Class: Amine and polyamine biosynthesis. Proteins placed by automatic annotation (unreviewed entries).

Sub-pathway: S-adenosylmethioninamine from S-adenosyl-L-methionine
Step 1 of 1: adenosylmethionine decarboxylase (EC 4.1.1.50). Genes: speH (Calhy_0635, E4QD81)
  S-adenosyl-L-methionine + H(+) = S-adenosyl 3-(methylsulfanyl)propylamine + CO2 [RHEA:15981]
